One subsystem of 2608404.3 (emmamglass/ProbioticsAndWomensHealth), a genome-scale metabolic model of Prevotella vespertina: 15 reactions and 14 genes.
The model file names no subsystems; reactions are grouped by the subsystem or pathway that their identifiers have in BiGG, VMH, KEGG or MetaCyc, so a group may be only a fragment of its pathway.
Gene identifiers with a prefix, such as pfus:ADJ77_08255, appear to be sequence matches in KEGG and can belong to other species.

1. Shikimate 5-Dehydrogenase, EC 1.1.1.25, 1.1.1.282
   Shikimate + NADP <=> 3-Dehydroshikimate + NADPH + H+  (cytosol)
   Genes: pfus:ADJ77_08255

2. 3-DEHYDROQUINATE-DEHYDRATASE-RXN, EC 4.2.1.10
   5-Dehydroquinate <=> H2O + 3-Dehydroshikimate  (cytosol)
   Genes: pfus:ADJ77_07310

3. L-arogenate:2-oxoglutarate aminotransferase, EC 2.6.1.57, 2.6.1.78
   Oxaloacetate + Pretyrosine <=> Prephenate + L-Aspartate  (cytosol)
   Genes: mdv:C5Q96_00430

4. ATP:shikimate 3-phosphotransferase, EC 2.7.1.71
   ATP + Shikimate <=> ADP + H+ + 3-phosphoshikimate  (cytosol)
   Genes: pfus:ADJ77_05950

5. 3-Phosphoshikimate 1-Carboxyvinyltransferase, EC 2.5.1.19
   3-phosphoshikimate + Phosphoenolpyruvate => 5-O--1-Carboxyvinyl-3-phosphoshikimate + Phosphate  (cytosol)
   Genes: elt:FGE20_03965 or pmz:HMPREF0659_A5455

6. Chorismate Synthase, EC 4.2.3.5
   5-O--1-Carboxyvinyl-3-phosphoshikimate => Phosphate + Chorismate  (cytosol)
   Genes: pmz:HMPREF0659_A5519

7. ANS, EC 4.1.3.27
   Chorismate + L-Glutamine => Pyruvate + Anthranilate + L-Glutamate + H+  (cytosol)
   Genes: sen:SACE_5354 or pfus:ADJ77_03485

8. ANPRT, EC 2.4.2.18
   PRPP + Anthranilate => N-5-phosphoribosyl-anthranilate + PPi + H+  (cytosol)
   Genes: daa:AKL17_1428

9. Pra Isomerase, EC 5.3.1.24
   N-5-phosphoribosyl-anthranilate <=> 1-(2-carboxyphenylamino)-1-deoxyribulose 5-phosphate  (cytosol)
   Genes: pmz:HMPREF0659_A5926

10. Chorismate Pyruvate-Lyase (Amino-Accepting; Anthranilate-Forming), EC 4.1.3.27
   NH3 + Chorismate => H2O + Pyruvate + H+ + Anthranilate  (cytosol)
   Genes: sen:SACE_5354 or pfus:ADJ77_03485

11. Chorismate Mutase, EC 5.4.99.5
   Chorismate => Prephenate  (cytosol)
   Genes: pfus:ADJ77_03715

12. (1S,2R)-1-C-(Indol-3-Yl)Glycerol 3-Phosphate D-Glyceraldehyde-3-Phosphate-Lyase, EC 4.1.2.8, 4.2.1.20
   Indoleglycerol phosphate <=> indol + Glyceraldehyde3-phosphate  (cytosol)
   Genes: pje:CRM71_09950

13. L-Serine hydro-lyase (adding indoleglycerol-phosphate), EC 4.2.1.122, 4.2.1.20
   L-Serine + indol => L-Tryptophan + H2O  (cytosol)
   Genes: pje:CRM71_09950

14. Phosphoenolpyruvate:D-Erythrose-4-Phosphate C-(1-Carboxyvinyl)Transferase (Phosphate Hydrolysing, 2-Carboxy-2-Oxoethyl-Forming), EC 2.5.1.54, 4.1.2.15
   H2O + Phosphoenolpyruvate + D-Erythrose4-phosphate => DAHP + Phosphate  (cytosol)

15. 3-Dehydroquinate-Synthase-Rxn.D, EC 4.2.3.4
   DAHP => 5-Dehydroquinate + Phosphate  (cytosol)
   Genes: pmz:HMPREF0659_A7146

Genes: pfus:ADJ77_08255, sen:SACE_5354, pfus:ADJ77_03485, pmz:HMPREF0659_A7146, daa:AKL17_1428, elt:FGE20_03965, pmz:HMPREF0659_A5455, mdv:C5Q96_00430, pfus:ADJ77_05950, pmz:HMPREF0659_A5926, pje:CRM71_09950, pfus:ADJ77_07310, pmz:HMPREF0659_A5519, pfus:ADJ77_03715

Subsystem: Phenylalanine, tyrosine and tryptophan biosynthesis